A KEGG organism pathway
Organism: Thalassomonas viridans (Prokaryotes > Bacteria > other Gammaproteobacteria > Thalassomonas)
Projected from a reference pathway through KEGG orthologs, so not all of it need apply to this organism.

## Reaction sequence 1 (genes listed for only part of it)
1) Palmitoyl-CoA => trans-Hexadec-2-enoyl-CoA. Palmitoyl-CoA + FAD <=> trans-Hexadec-2-enoyl-CoA + FADH2 (R01279, EC 1.3.8.7, 1.3.8.8, 1.3.99.-). Catalysed by acyl-CoA dehydrogenase: SG34_003860, SG34_012070, SG34_030520; long-chain-acyl-CoA dehydrogenase: SG34_020080; acyl-CoA dehydrogenase: SG34_010925.
2) trans-Hexadec-2-enoyl-CoA <=> (S)-3-Hydroxyhexadecanoyl-CoA. (S)-3-Hydroxyhexadecanoyl-CoA <=> trans-Hexadec-2-enoyl-CoA + H2O (R04738, EC 4.2.1.17). Catalysed by 3-hydroxyacyl-CoA dehydrogenase / enoyl-CoA hydratase / 3-hydroxybutyryl-CoA epimerase: SG34_020085, fadJ (SG34_021385); 3-hydroxyacyl-CoA dehydrogenase / enoyl-CoA hydratase / 3-hydroxybutyryl-CoA epimerase / enoyl-CoA isomerase: fadB (SG34_025200).
3) (S)-3-Hydroxyhexadecanoyl-CoA <=> 3-Oxopalmitoyl-CoA. (S)-3-Hydroxyhexadecanoyl-CoA + NAD+ <=> 3-Oxopalmitoyl-CoA + NADH + H+ (R04737, EC 1.1.1.35). Catalysed by 3-hydroxyacyl-CoA dehydrogenase / enoyl-CoA hydratase / 3-hydroxybutyryl-CoA epimerase: SG34_020085, fadJ; 3-hydroxyacyl-CoA dehydrogenase / enoyl-CoA hydratase / 3-hydroxybutyryl-CoA epimerase / enoyl-CoA isomerase: fadB.
4) 3-Oxopalmitoyl-CoA <=> Tetradecanoyl-CoA + Acetyl-CoA. Tetradecanoyl-CoA + Acetyl-CoA <=> CoA + 3-Oxopalmitoyl-CoA (R03991, EC 2.3.1.16). Catalysed by acetyl-CoA acyltransferase: fadI (SG34_021390), fadA (SG34_025195).
5) Tetradecanoyl-CoA => trans-Tetradec-2-enoyl-CoA. Tetradecanoyl-CoA + FAD <=> trans-Tetradec-2-enoyl-CoA + FADH2 (R03990, EC 1.3.8.7, 1.3.8.8, 1.3.99.-). Catalysed by acyl-CoA dehydrogenase: SG34_003860, SG34_012070, SG34_030520; long-chain-acyl-CoA dehydrogenase: SG34_020080; acyl-CoA dehydrogenase: SG34_010925.
6) trans-Tetradec-2-enoyl-CoA <=> (S)-3-Hydroxytetradecanoyl-CoA. (S)-3-Hydroxytetradecanoyl-CoA <=> trans-Tetradec-2-enoyl-CoA + H2O (R04740, EC 4.2.1.17). Catalysed by 3-hydroxyacyl-CoA dehydrogenase / enoyl-CoA hydratase / 3-hydroxybutyryl-CoA epimerase: SG34_020085, fadJ; 3-hydroxyacyl-CoA dehydrogenase / enoyl-CoA hydratase / 3-hydroxybutyryl-CoA epimerase / enoyl-CoA isomerase: fadB.
7) (S)-3-Hydroxytetradecanoyl-CoA <=> 3-Oxotetradecanoyl-CoA. (S)-3-Hydroxytetradecanoyl-CoA + NAD+ <=> 3-Oxotetradecanoyl-CoA + NADH (R04739, EC 1.1.1.35). Catalysed by 3-hydroxyacyl-CoA dehydrogenase / enoyl-CoA hydratase / 3-hydroxybutyryl-CoA epimerase: SG34_020085, fadJ; 3-hydroxyacyl-CoA dehydrogenase / enoyl-CoA hydratase / 3-hydroxybutyryl-CoA epimerase / enoyl-CoA isomerase: fadB.
8) 3-Oxotetradecanoyl-CoA <=> Lauroyl-CoA + Acetyl-CoA. Lauroyl-CoA + Acetyl-CoA <=> CoA + 3-Oxotetradecanoyl-CoA (R03858, EC 2.3.1.16). Catalysed by acetyl-CoA acyltransferase: fadI, fadA.
9) Lauroyl-CoA => 2-trans-Dodecenoyl-CoA. Lauroyl-CoA + FAD <=> 2-trans-Dodecenoyl-CoA + FADH2 (R03857, EC 1.3.8.7, 1.3.8.8, 1.3.99.-). Catalysed by acyl-CoA dehydrogenase: SG34_003860, SG34_012070, SG34_030520; long-chain-acyl-CoA dehydrogenase: SG34_020080; acyl-CoA dehydrogenase: SG34_010925.
10) 2-trans-Dodecenoyl-CoA <=> (S)-3-Hydroxydodecanoyl-CoA. (S)-3-Hydroxydodecanoyl-CoA <=> 2-trans-Dodecenoyl-CoA + H2O (R04170, EC 4.2.1.17). Catalysed by 3-hydroxyacyl-CoA dehydrogenase / enoyl-CoA hydratase / 3-hydroxybutyryl-CoA epimerase: SG34_020085, fadJ; 3-hydroxyacyl-CoA dehydrogenase / enoyl-CoA hydratase / 3-hydroxybutyryl-CoA epimerase / enoyl-CoA isomerase: fadB.
11) (S)-3-Hydroxydodecanoyl-CoA <=> 3-Oxododecanoyl-CoA. (S)-3-Hydroxydodecanoyl-CoA + NAD+ <=> 3-Oxododecanoyl-CoA + NADH + H+ (R04741, EC 1.1.1.35). Catalysed by 3-hydroxyacyl-CoA dehydrogenase / enoyl-CoA hydratase / 3-hydroxybutyryl-CoA epimerase: SG34_020085, fadJ; 3-hydroxyacyl-CoA dehydrogenase / enoyl-CoA hydratase / 3-hydroxybutyryl-CoA epimerase / enoyl-CoA isomerase: fadB.
12) 3-Oxododecanoyl-CoA <=> Decanoyl-CoA + Acetyl-CoA. Decanoyl-CoA + Acetyl-CoA <=> CoA + 3-Oxododecanoyl-CoA (R04742, EC 2.3.1.16). Catalysed by acetyl-CoA acyltransferase: fadI, fadA.
13) Decanoyl-CoA => trans-Dec-2-enoyl-CoA. Decanoyl-CoA + FAD <=> trans-Dec-2-enoyl-CoA + FADH2 (R04754, EC 1.3.8.7, 1.3.8.8, 1.3.99.-). Catalysed by acyl-CoA dehydrogenase: SG34_003860, SG34_012070, SG34_030520; long-chain-acyl-CoA dehydrogenase: SG34_020080; acyl-CoA dehydrogenase: SG34_010925.
14) trans-Dec-2-enoyl-CoA <=> (S)-Hydroxydecanoyl-CoA. (S)-Hydroxydecanoyl-CoA <=> trans-Dec-2-enoyl-CoA + H2O (R04744, EC 4.2.1.17). Catalysed by 3-hydroxyacyl-CoA dehydrogenase / enoyl-CoA hydratase / 3-hydroxybutyryl-CoA epimerase: SG34_020085, fadJ; 3-hydroxyacyl-CoA dehydrogenase / enoyl-CoA hydratase / 3-hydroxybutyryl-CoA epimerase / enoyl-CoA isomerase: fadB.
15) (S)-Hydroxydecanoyl-CoA <=> 3-Oxodecanoyl-CoA. Reaction R04743. No gene is listed for this step.
16) 3-Oxodecanoyl-CoA <=> Octanoyl-CoA + Acetyl-CoA. Octanoyl-CoA + Acetyl-CoA <=> CoA + 3-Oxodecanoyl-CoA (R03778, EC 2.3.1.16). Catalysed by acetyl-CoA acyltransferase: fadI, fadA.
17) Octanoyl-CoA => trans-Oct-2-enoyl-CoA. Octanoyl-CoA + FAD <=> trans-Oct-2-enoyl-CoA + FADH2 (R03777, EC 1.3.8.7, 1.3.8.8, 1.3.99.-). Catalysed by acyl-CoA dehydrogenase: SG34_003860, SG34_012070, SG34_030520; long-chain-acyl-CoA dehydrogenase: SG34_020080; acyl-CoA dehydrogenase: SG34_010925.
18) trans-Oct-2-enoyl-CoA <=> (S)-3-Hydroxyoctanoyl-CoA. (S)-3-Hydroxyoctanoyl-CoA <=> trans-Oct-2-enoyl-CoA + H2O (R04746, EC 4.2.1.17). Catalysed by 3-hydroxyacyl-CoA dehydrogenase / enoyl-CoA hydratase / 3-hydroxybutyryl-CoA epimerase: SG34_020085, fadJ; 3-hydroxyacyl-CoA dehydrogenase / enoyl-CoA hydratase / 3-hydroxybutyryl-CoA epimerase / enoyl-CoA isomerase: fadB.
19) (S)-3-Hydroxyoctanoyl-CoA <=> 3-Oxooctanoyl-CoA. (S)-3-Hydroxyoctanoyl-CoA + NAD+ <=> 3-Oxooctanoyl-CoA + NADH + H+ (R04745, EC 1.1.1.35). Catalysed by 3-hydroxyacyl-CoA dehydrogenase / enoyl-CoA hydratase / 3-hydroxybutyryl-CoA epimerase: SG34_020085, fadJ; 3-hydroxyacyl-CoA dehydrogenase / enoyl-CoA hydratase / 3-hydroxybutyryl-CoA epimerase / enoyl-CoA isomerase: fadB.
20) 3-Oxooctanoyl-CoA <=> Hexanoyl-CoA + Acetyl-CoA. Hexanoyl-CoA + Acetyl-CoA <=> CoA + 3-Oxooctanoyl-CoA (R04747, EC 2.3.1.16). Catalysed by acetyl-CoA acyltransferase: fadI, fadA.
21) Hexanoyl-CoA => trans-Hex-2-enoyl-CoA. Hexanoyl-CoA + FAD <=> trans-Hex-2-enoyl-CoA + FADH2 (R04751, EC 1.3.8.1, 1.3.8.7, 1.3.8.8, 1.3.99.-). Catalysed by butyryl-CoA dehydrogenase: SG34_004530; acyl-CoA dehydrogenase: SG34_003860, SG34_012070, SG34_030520; long-chain-acyl-CoA dehydrogenase: SG34_020080; acyl-CoA dehydrogenase: SG34_010925.
22) trans-Hex-2-enoyl-CoA <=> (S)-Hydroxyhexanoyl-CoA. (S)-Hydroxyhexanoyl-CoA <=> trans-Hex-2-enoyl-CoA + H2O (R04749, EC 4.2.1.17). Catalysed by 3-hydroxyacyl-CoA dehydrogenase / enoyl-CoA hydratase / 3-hydroxybutyryl-CoA epimerase: SG34_020085, fadJ; 3-hydroxyacyl-CoA dehydrogenase / enoyl-CoA hydratase / 3-hydroxybutyryl-CoA epimerase / enoyl-CoA isomerase: fadB.
23) (S)-Hydroxyhexanoyl-CoA <=> 3-Oxohexanoyl-CoA. (S)-Hydroxyhexanoyl-CoA + NAD+ <=> 3-Oxohexanoyl-CoA + NADH + H+ (R04748, EC 1.1.1.35). Catalysed by 3-hydroxyacyl-CoA dehydrogenase / enoyl-CoA hydratase / 3-hydroxybutyryl-CoA epimerase: SG34_020085, fadJ; 3-hydroxyacyl-CoA dehydrogenase / enoyl-CoA hydratase / 3-hydroxybutyryl-CoA epimerase / enoyl-CoA isomerase: fadB.
24) 3-Oxohexanoyl-CoA <=> Butanoyl-CoA + Acetyl-CoA. Acetyl-CoA + Butanoyl-CoA <=> CoA + 3-Oxohexanoyl-CoA (R01177, EC 2.3.1.16, 2.3.1.9). Catalysed by acetyl-CoA C-acetyltransferase: SG34_011690, SG34_020090; acetyl-CoA acyltransferase: fadI, fadA.
25) Butanoyl-CoA => Crotonoyl-CoA. Butanoyl-CoA + FAD <=> FADH2 + Crotonoyl-CoA (R01175, EC 1.3.8.1, 1.3.8.7, 1.3.99.-). Catalysed by butyryl-CoA dehydrogenase: SG34_004530; acyl-CoA dehydrogenase: SG34_003860, SG34_012070, SG34_030520; acyl-CoA dehydrogenase: SG34_010925.
26) Crotonoyl-CoA <=> (S)-3-Hydroxybutanoyl-CoA. (S)-3-Hydroxybutanoyl-CoA <=> Crotonoyl-CoA + H2O (R03026, EC 4.2.1.17). Catalysed by 3-hydroxyacyl-CoA dehydrogenase / enoyl-CoA hydratase / 3-hydroxybutyryl-CoA epimerase: SG34_020085, fadJ; 3-hydroxyacyl-CoA dehydrogenase / enoyl-CoA hydratase / 3-hydroxybutyryl-CoA epimerase / enoyl-CoA isomerase: fadB.
27) (S)-3-Hydroxybutanoyl-CoA <=> Acetoacetyl-CoA. (S)-3-Hydroxybutanoyl-CoA + NAD+ <=> Acetoacetyl-CoA + NADH + H+ (R01975, EC 1.1.1.35). Catalysed by 3-hydroxyacyl-CoA dehydrogenase / enoyl-CoA hydratase / 3-hydroxybutyryl-CoA epimerase: SG34_020085, fadJ; 3-hydroxyacyl-CoA dehydrogenase / enoyl-CoA hydratase / 3-hydroxybutyryl-CoA epimerase / enoyl-CoA isomerase: fadB.
28) Acetoacetyl-CoA <=> Acetyl-CoA. 2 Acetyl-CoA <=> CoA + Acetoacetyl-CoA (R00238, EC 2.3.1.16, 2.3.1.9). Catalysed by acetyl-CoA C-acetyltransferase: SG34_011690, SG34_020090; acetyl-CoA acyltransferase: fadI, fadA.

## Further reactions
Hexadecanoic acid <=> Palmitoyl-CoA. ATP + Hexadecanoic acid + CoA <=> AMP + Palmitoyl-CoA + Diphosphate (R01280, EC 6.2.1.3). Catalysed by long-chain-fatty-acid---CoA ligase: fadD (SG34_019300), SG34_022255.
(S)-3-Hydroxybutanoyl-CoA <=> (R)-3-Hydroxybutanoyl-CoA (R03276, EC 5.1.2.3). Catalysed by 3-hydroxyacyl-CoA dehydrogenase / enoyl-CoA hydratase / 3-hydroxybutyryl-CoA epimerase: SG34_020085, fadJ; 3-hydroxyacyl-CoA dehydrogenase / enoyl-CoA hydratase / 3-hydroxybutyryl-CoA epimerase / enoyl-CoA isomerase: fadB.
Glutaryl-CoA => Crotonoyl-CoA. Glutaryl-CoA + FAD <=> FADH2 + Crotonoyl-CoA + CO2 (R02487, EC 1.3.8.6). Catalysed by glutaryl-CoA dehydrogenase: SG34_003410.
cis,cis-3,6-Dodecadienoyl-CoA <=> trans,cis-Lauro-2,6-dienoyl-CoA (R04756, EC 5.3.3.8). Catalysed by 3-hydroxyacyl-CoA dehydrogenase / enoyl-CoA hydratase / 3-hydroxybutyryl-CoA epimerase / enoyl-CoA isomerase: fadB.
Primary alcohol <=> Aldehyde. Primary alcohol + NAD+ <=> Aldehyde + NADH + H+ (R00623, EC 1.1.1.1). Catalysed by S-(hydroxymethyl)glutathione dehydrogenase / alcohol dehydrogenase: SG34_031525.
Fatty acid => omega-Hydroxy fatty acid. Fatty acid + Oxygen + 2 Reduced rubredoxin + 2 H+ <=> omega-Hydroxy fatty acid + 2 Oxidized rubredoxin + H2O (R01347, EC 1.14.15.3). Catalysed by alkane 1-monooxygenase: SG34_031930.
Reduced rubredoxin + Alkane => Primary alcohol + Oxidized rubredoxin. Alkane + 2 Reduced rubredoxin + Oxygen + 2 H+ <=> 2 Oxidized rubredoxin + Primary alcohol + H2O (R02281, EC 1.14.15.3). Catalysed by alkane 1-monooxygenase: SG34_031930.

The pathway described above: Fatty acid degradation - Thalassomonas viridans
KEGG pathway tvd00071
Class: Metabolism > Lipid metabolism

## Modules complete in this genome
beta-Oxidation, acyl-CoA synthesis (M00086)
beta-Oxidation (M00087)
